One subsystem of Bipolaris_sorokiniana_carvefungi (JorgeAEP/JorgeEspejel_MasterThesis), a genome-scale metabolic model of Bipolaris sorokiniana: 3 reactions.
The model file names no subsystems; reactions are grouped by the subsystem or pathway that their identifiers have in BiGG, VMH, KEGG or MetaCyc, so a group may be only a fragment of its pathway.

1. beta-carotene:oxygen 15.15'-oxidoreductase (bond-cleaving) (1.13.11.63)
   beta-Carotene + dioxygen -> 2 All-trans-Retinal  (cytosol)

2. retinal:NAD+ oxidoreductase (1.2.1.36)
   H2O + NAD(1-) + All-trans-Retinal -> 2 H+ + NADH(2-) + retinoate  (cytosol)

3. retinal:oxygen oxidoreductase (1.2.3.1)
   H2O + dioxygen + All-trans-Retinal -> hydrogen peroxide + H+ + retinoate  (cytosol)

Subsystem: Retinol metabolism